UMP biosynthesis via de novo pathway in Parvularcula marina

Class: Pyrimidine metabolism. Proteins placed by automatic annotation (unreviewed entries).

Sub-pathway: (S)-dihydroorotate from bicarbonate
Step 1 of 3: carbamoyl-phosphate synthase (glutamine-hydrolyzing) (EC 6.3.5.5); glutaminase (EC 3.5.1.2). Genes: carA (DX908_00405, A0A371REJ6)
  hydrogencarbonate + L-glutamine + 2 ATP + H2O = carbamoyl phosphate + L-glutamate + 2 ADP + phosphate + 2 H(+) [RHEA:18633]
  L-glutamine + H2O = L-glutamate + NH4(+) [RHEA:15889]
Step 1 of 3: carbamoyl-phosphate synthase (glutamine-hydrolyzing) (EC 6.3.5.5); carbamoyl-phosphate synthase (ammonia) (EC 6.3.4.16). Genes: carB (DX908_04910, A0A371RGU6)
  hydrogencarbonate + L-glutamine + 2 ATP + H2O = carbamoyl phosphate + L-glutamate + 2 ADP + phosphate + 2 H(+) [RHEA:18633]
  hydrogencarbonate + NH4(+) + 2 ATP = carbamoyl phosphate + 2 ADP + phosphate + 2 H(+) [RHEA:18029]
Step 2 of 3: aspartate carbamoyltransferase (EC 2.1.3.2). Genes: DX908_10860 (A0A371RJV3)
  carbamoyl phosphate + L-aspartate = N-carbamoyl-L-aspartate + phosphate + H(+) [RHEA:20013]

Sub-pathway: orotate from (S)-dihydroorotate (quinone route)
Step 1 of 1: dihydroorotate dehydrogenase (quinone) (EC 1.3.5.2). Genes: DX908_11025 (A0A371RJX1)
  (S)-dihydroorotate + a quinone = orotate + a quinol [RHEA:30187]

Sub-pathway: UMP from orotate
Step 1 of 2: orotate phosphoribosyltransferase (EC 2.4.2.10). Genes: pyrE (DX908_04765, A0A371RGR0)
  orotidine 5'-phosphate + diphosphate = orotate + 5-phospho-alpha-D-ribose 1-diphosphate [RHEA:10380]
Step 2 of 2: orotidine-5'-phosphate decarboxylase (EC 4.1.1.23). Genes: pyrF (DX908_08990, A0A371RLQ8)
  orotidine 5'-phosphate + H(+) = UMP + CO2 [RHEA:11596]
